MapMan bin: Coenzyme metabolism > chlorophyll metabolism > chlorophyll biosynthesis > magnesium-chelatase complex > component CHLD
Species: Actinidia chinensis
Database: MapMan bin assignment (PLAZA 5.0)
Identifier: 7.13.1.1.1
Parent bin: Coenzyme metabolism > chlorophyll metabolism > chlorophyll biosynthesis > magnesium-chelatase complex

Genes assigned to this bin (1):
- Actinidia06934
